7,8-dihydroneopterin triphosphate biosynthesis in Desulfosporosinus acidiphilus SJ4

Class: Cofactor biosynthesis. Proteins placed by automatic annotation (unreviewed entries).

Sub-pathway: 7,8-dihydroneopterin triphosphate from GTP
Step 1 of 1: GTP cyclohydrolase I (EC 3.5.4.16). Genes: folE (Desaci_3067, I4D850)
  GTP + H2O = 7,8-dihydroneopterin 3'-triphosphate + formate + H(+) [RHEA:17473]
